Propanoate degradation in Photorhabdus aegyptia

Class: Organic acid metabolism. Proteins placed by automatic annotation (unreviewed entries).

Member: aconitate hydratase (EC 4.2.1.3); 2-methylcitrate dehydratase (EC 4.2.1.79). Genes: BA1DRAFT_01540 (A0A022PMW9)
  citrate = D-threo-isocitrate [RHEA:10336]
  (2S,3S)-2-methylcitrate = 2-methyl-cis-aconitate + H2O [RHEA:17725]
Member: aconitate hydratase (EC 4.2.1.3); 2-methylisocitrate dehydratase (EC 4.2.1.99). Genes: BA1DRAFT_01501 (A0A022PK35)
  citrate = D-threo-isocitrate [RHEA:10336]
  (2S,3R)-3-hydroxybutane-1,2,3-tricarboxylate = 2-methyl-cis-aconitate + H2O [RHEA:17941]
Member: methylisocitrate lyase (EC 4.1.3.30). Genes: prpB (BA1DRAFT_01542, A0A022PIG4)
  (2S,3R)-3-hydroxybutane-1,2,3-tricarboxylate = pyruvate + succinate [RHEA:16809]
